Organism: Glycomyces buryatensis. Proteins placed by automatic annotation (unreviewed entries).

Sub-pathway: L-ectoine from L-aspartate 4-semialdehyde
Step 1 of 3: diaminobutyrate--2-oxoglutarate transaminase (EC 2.6.1.76). Genes: ectB (FAB82_16705, A0A4S8QEU2)
  L-2,4-diaminobutanoate + 2-oxoglutarate = L-aspartate 4-semialdehyde + L-glutamate [RHEA:11160]
Step 2 of 3: diaminobutyrate acetyltransferase (EC 2.3.1.178). Genes: ectA (FAB82_16700, A0A4S8Q6E6)
  L-2,4-diaminobutanoate + acetyl-CoA = (2S)-4-acetamido-2-aminobutanoate + CoA + H(+) [RHEA:16901]
Step 3 of 3: ectoine synthase (EC 4.2.1.108). Genes: ectC (FAB82_16710, A0A4S8Q6K6)
  (2S)-4-acetamido-2-aminobutanoate = L-ectoine + H2O [RHEA:17281]

Pathway: ectoine biosynthesis (amine and polyamine biosynthesis) in Glycomyces buryatensis.
